DTTP biosynthesis in Galerina marginata CBS 339.88

Class: Pyrimidine metabolism. Proteins placed by automatic annotation (unreviewed entries).

Member: thymidylate synthase (EC 2.1.1.45). Genes: GALMADRAFT_236346 (A0A067TXW4)
  dUMP + (6R)-5,10-methylene-5,6,7,8-tetrahydrofolate = 7,8-dihydrofolate + dTMP [RHEA:12104]
